Amino sugar and nucleotide sugar metabolism - Corynebacterium falsenii
KEGG pathway cfn00520
Organism: Corynebacterium falsenii (Prokaryotes > Bacteria > Actinomycetota > Corynebacterium)
Derived from the reference map by orthology, which does not show that the pathway is active here.
Class: Metabolism > Carbohydrate metabolism

## UDP-MurNAc biosynthesis, Fru-6P => UDP-MurNAc (module M00995, complete in this genome)
1. D-Fructose 6-phosphate => D-Glucosamine 6-phosphate. L-Glutamine + D-Fructose 6-phosphate <=> L-Glutamate + D-Glucosamine 6-phosphate (R00768, EC 2.6.1.16). Catalysed by glutamine---fructose-6-phosphate transaminase (isomerizing): CFAL_09525.
2. D-Glucosamine 6-phosphate <=> alpha-D-Glucosamine 1-phosphate. alpha-D-Glucosamine 1-phosphate <=> D-Glucosamine 6-phosphate (R02060, EC 5.4.2.10). Catalysed by phosphoglucosamine mutase: CFAL_09550.
3. alpha-D-Glucosamine 1-phosphate => N-Acetyl-alpha-D-glucosamine 1-phosphate. Acetyl-CoA + alpha-D-Glucosamine 1-phosphate <=> CoA + N-Acetyl-alpha-D-glucosamine 1-phosphate (R05332, EC 2.3.1.157). Catalysed by bifunctional UDP-N-acetylglucosamine pyrophosphorylase / glucosamine-1-phosphate N-acetyltransferase: glmU (CFAL_08405).
4. N-Acetyl-alpha-D-glucosamine 1-phosphate => UDP-N-acetyl-alpha-D-glucosamine. UTP + N-Acetyl-alpha-D-glucosamine 1-phosphate <=> Diphosphate + UDP-N-acetyl-alpha-D-glucosamine (R00416, EC 2.7.7.23). Catalysed by bifunctional UDP-N-acetylglucosamine pyrophosphorylase / glucosamine-1-phosphate N-acetyltransferase: glmU.
5. UDP-N-acetyl-alpha-D-glucosamine => UDP-N-acetyl-3-(1-carboxyvinyl)-D-glucosamine. Phosphoenolpyruvate + UDP-N-acetyl-alpha-D-glucosamine <=> UDP-N-acetyl-3-(1-carboxyvinyl)-D-glucosamine + Orthophosphate (R00660, EC 2.5.1.7). Catalysed by UDP-N-acetylglucosamine 1-carboxyvinyltransferase: CFAL_02400.
6. UDP-N-acetyl-3-(1-carboxyvinyl)-D-glucosamine => UDP-N-acetylmuramate. UDP-N-acetylmuramate + NAD+ <=> UDP-N-acetyl-3-(1-carboxyvinyl)-D-glucosamine + NADH + H+ (R03191, EC 1.3.1.98). Catalysed by UDP-N-acetylmuramate dehydrogenase: CFAL_10695. Alternatively: UDP-N-acetylmuramate + NADP+ <=> UDP-N-acetyl-3-(1-carboxyvinyl)-D-glucosamine + NADPH + H+ (R03192, EC 1.3.1.98). Catalysed by UDP-N-acetylmuramate dehydrogenase: CFAL_10695.

## UDP-Glc biosynthesis, Glc => UDP-Glc (module M00549, complete in this genome)
1. alpha-D-Glucose => alpha-D-Glucose 6-phosphate. ATP + alpha-D-Glucose <=> ADP + alpha-D-Glucose 6-phosphate (R01786, EC 2.7.1.2). Catalysed by glucokinase: CFAL_04285. Alternatively: Polyphosphate + alpha-D-Glucose <=> Polyphosphate + alpha-D-Glucose 6-phosphate (R02189, EC 2.7.1.63). Catalysed by polyphosphate glucokinase: CFAL_06075.
2. alpha-D-Glucose 6-phosphate <=> D-Glucose 1-phosphate. D-Glucose 1-phosphate <=> alpha-D-Glucose 6-phosphate (R00959, EC 5.4.2.2). Catalysed by phosphoglucomutase: CFAL_02825.
3. D-Glucose 1-phosphate <=> UDP-glucose. UTP + D-Glucose 1-phosphate <=> Diphosphate + UDP-glucose (R00289, EC 2.7.7.9). Catalysed by UTP--glucose-1-phosphate uridylyltransferase: CFAL_08570.

## GDP-Man biosynthesis, Fru-6P => GDP-Man (module M01000, complete in this genome)
1. D-Fructose 6-phosphate <=> D-Mannose 6-phosphate. D-Mannose 6-phosphate <=> D-Fructose 6-phosphate (R00772, EC 5.3.1.8). Catalysed by mannose-6-phosphate isomerase: CFAL_08960.
2. D-Mannose 6-phosphate <=> D-Mannose 1-phosphate (R01818, EC 5.4.2.8). Catalysed by phosphomannomutase: CFAL_01520, manB (CFAL_08965), CFAL_09205.
3. D-Mannose 1-phosphate <=> GDP-mannose. GTP + D-Mannose 1-phosphate <=> Diphosphate + GDP-mannose (R00885, EC 2.7.7.13). Catalysed by mannose-1-phosphate guanylyltransferase: CFAL_09015.

## UDP-Gal biosynthesis, Gal => UDP-Gal (module M00554, complete in this genome)
1. alpha-D-Galactose => alpha-D-Galactose 1-phosphate. ATP + alpha-D-Galactose <=> ADP + alpha-D-Galactose 1-phosphate (R01092, EC 2.7.1.6). Catalysed by galactokinase: CFAL_01785.
2. alpha-D-Galactose 1-phosphate <=> UDP-alpha-D-galactose. UDP-glucose + alpha-D-Galactose 1-phosphate <=> D-Glucose 1-phosphate + UDP-alpha-D-galactose (R00955, EC 2.7.7.12). Catalysed by UDPglucose--hexose-1-phosphate uridylyltransferase: CFAL_01780.

## UDP-Galf biosynthesis, UDP-Glc => UDP-Galf (module M01004, complete in this genome)
1. UDP-glucose <=> UDP-alpha-D-galactose (R00291, EC 5.1.3.2). Catalysed by UDP-glucose 4-epimerase: CFAL_06125, CFAL_10910.
2. UDP-alpha-D-galactose <=> UDP-alpha-D-galactofuranose (R00505, EC 5.4.99.9). Catalysed by UDP-galactopyranose mutase: CFAL_00805.

## Further reactions
- UDP-glucose => UDP-glucuronate. UDP-glucose + H2O + 2 NAD+ <=> UDP-glucuronate + 2 NADH + 2 H+ (R00286, EC 1.1.1.22). Catalysed by UDPglucose 6-dehydrogenase: CFAL_01085.
- N-Acetyl-D-glucosamine => N-Acetyl-D-glucosamine 6-phosphate. Protein N(pi)-phospho-L-histidine + N-Acetyl-D-glucosamine <=> Protein histidine + N-Acetyl-D-glucosamine 6-phosphate (R05199, EC 2.7.1.193). Catalysed by sugar PTS system EIIA component: CFAL_01220.
- Chitobiose => N-Acetyl-D-glucosamine. Chitobiose + H2O <=> 2 N-Acetyl-D-glucosamine (R00022, EC 3.2.1.52). Catalysed by beta-N-acetylhexosaminidase: CFAL_01040.
- N-Acetylmuramate => N-Acetylmuramic acid 6-phosphate. N-Acetylmuramate + Protein N(pi)-phospho-L-histidine <=> N-Acetylmuramic acid 6-phosphate + Protein histidine (R08559, EC 2.7.1.192). Catalysed by sugar PTS system EIIA component: CFAL_01220.
- alpha-D-Glucose 6-phosphate <=> beta-D-Fructose 6-phosphate (R02740, EC 5.3.1.9). Catalysed by glucose-6-phosphate isomerase: pgi (CFAL_02710).
- alpha-D-Glucose 6-phosphate <=> D-Fructose 6-phosphate (R13199, EC 5.3.1.9). Catalysed by glucose-6-phosphate isomerase: pgi.
- D-Glucose 1-phosphate <=> ADP-glucose. ATP + D-Glucose 1-phosphate <=> Diphosphate + ADP-glucose (R00948, EC 2.7.7.27). Catalysed by glucose-1-phosphate adenylyltransferase: CFAL_07595.
- D-Glucose 1-phosphate => dTDP-glucose. dTTP + D-Glucose 1-phosphate <=> Diphosphate + dTDP-glucose (R02328, EC 2.7.7.24). Catalysed by glucose-1-phosphate thymidylyltransferase: CFAL_10500.
- UDP-L-arabinose <=> UDP-L-arabinofuranose (R09009, EC 5.4.99.9). Catalysed by UDP-galactopyranose mutase: CFAL_00805.
- D-Glucose => alpha-D-Glucose 6-phosphate. Protein N(pi)-phospho-L-histidine + D-Glucose <=> Protein histidine + alpha-D-Glucose 6-phosphate (R02738, EC 2.7.1.199). Catalysed by sugar PTS system EIIA component: CFAL_01220.

## Compounds on the reference map, across all species
UDP-glucose; D-Glucose; UDP-N-acetyl-alpha-D-glucosamine; UDP-alpha-D-galactose; D-Fructose 6-phosphate; D-Fructose; GDP-mannose; D-Glucose 1-phosphate; CMP-N-acetylneuraminate; N-Acetyl-D-glucosamine; D-Mannose; UDP-glucuronate; D-Xylose; UDP-D-xylose; D-Glucuronate; UDP-N-acetyl-D-galactosamine; D-Arabinose; L-Arabinose; alpha-D-Glucose; N-Acetylneuraminate; D-Mannose 6-phosphate; GDP-L-fucose; D-Glucosamine; D-Galacturonate; D-Glucosamine 6-phosphate; N-Acetyl-D-glucosamine 6-phosphate; GDP-glucose; alpha-D-Galactose 1-phosphate; Chitin; ADP-glucose; CDP-glucose; UDP-D-galacturonate; D-Mannose 1-phosphate; N-Acetyl-D-mannosamine; alpha-D-Glucose 6-phosphate; Pectin; Chitosan; UDP-L-arabinose; GDP-D-mannuronate; alpha-D-Galactose; Ferricytochrome b5; Ferrocytochrome b5; L-Fucose; UDP-N-acetylmuramate; N-Acetyl-D-galactosamine; UDP-N-acetyl-D-mannosamine; CDP-4-dehydro-6-deoxy-D-glucose; GDP-4-dehydro-6-deoxy-D-mannose; UDP-apiose; Chitobiose; CDP-abequose; UDP-L-rhamnose; GDP-L-galactose; 1,4-beta-D-Xylan; Arabinan; N-Acetylmuramate; GDP-6-deoxy-D-talose; L-Fucose 1-phosphate; GDP-6-deoxy-D-mannose; N-Glycoloyl-neuraminate; CDP-3,6-dideoxy-D-glucose; CDP-3,6-dideoxy-D-mannose; CMP-N-glycoloylneuraminate; UDP-alpha-D-galactofuranose; beta-L-Arabinose 1-phosphate; 1-Phospho-alpha-D-galacturonate; UDP-4-dehydro-6-deoxy-D-glucose; N-Acetyl-D-mannosamine 6-phosphate; CDP-4-dehydro-3,6-dideoxy-D-glucose; N-Acetyl-alpha-D-glucosamine 1-phosphate; UDP-N-acetyl-2-amino-2-deoxy-D-glucuronate; UDP-2-acetamido-4-dehydro-2,6-dideoxyglucose; UDP-2-acetamido-4-amino-2,4,6-trideoxy-alpha-D-glucose; UDP-N-acetyl-3-(1-carboxyvinyl)-D-glucosamine; D-Glucuronate 1-phosphate; D-Glucosaminide; alpha-D-Glucosamine 1-phosphate; UDP-N-acetyl-D-mannosaminouronate; N-Acetylneuraminate 9-phosphate; D-Galactosamine 6-phosphate; UDP-6-sulfoquinovose; UDP-N-acetyl-D-galactosaminuronic acid; GDP-L-gulose; UDP-L-Ara4N; UDP-L-Ara4FN; UDP-L-Ara4O; Undecaprenyl phosphate alpha-L-Ara4FN; Undecaprenyl phosphate alpha-L-Ara4N; alpha-D-Arabinopyranose 1-phosphate; N-Acetylmuramic acid 6-phosphate; GDP-D-arabinopyranose; CDP-4-dehydro-3,6-dideoxy-D-glucose epimer; CDP-ascarylose; UDP-4-keto-rhamnose; N-Acetyl-alpha-D-galactosamine 1-phosphate; UDP-L-arabinofuranose; UDP-2,3-diacetamido-2,3-dideoxy-alpha-D-glucuronate; UDP-2,3-diacetamido-2,3-dideoxy-alpha-D-mannuronate; 1,6-Anhydro-N-acetyl-beta-muramate; UDP-2-acetamido-2,6-dideoxy-beta-L-arabino-hexos-4-ulose; UDP-4-amino-4,6-dideoxy-N-acetyl-beta-L-altrosamine; UDP-2,4-bis(acetamido)-2,4,6-trideoxy-beta-L-altropyranose; 2,4-Bis(acetamido)-2,4,6-trideoxy-beta-L-altropyranose; Pseudaminic acid; CMP-pseudaminic acid; UDP-N,N'-diacetylbacillosamine; UDP-2-acetamido-3-amino-2,3-dideoxy-alpha-D-glucuronate; UDP-2-acetamido-2-deoxy-alpha-D-ribo-hex-3-uluronate; N,N'-Diacetyllegionaminate; CMP-N,N'-diacetyllegionaminate; 2,4-Diacetamido-2,4,6-trideoxy-D-mannopyranose; GDP-4-amino-4,6-dideoxy-alpha-D-mannose; GDP-4-acetamido-4,6-dideoxy-alpha-D-mannose; 3-Deoxy-D-glycero-D-galacto-non-2-ulopyranosonate; N-Acetylmuramic acid alpha-1-phosphate; 3-Deoxy-D-glycero-D-galacto-non-2-ulopyranosonate 9-phosphate; CMP-3-deoxy-D-glycero-D-galacto-non-2-ulopyranosonate; alpha-D-Galactosamine 1-phosphate; UDP-N-acetyl-alpha-D-xylosamine

## Modules complete in this genome
- UDP-Glc biosynthesis, Glc => UDP-Glc (M00549)
- UDP-Gal biosynthesis, Gal => UDP-Gal (M00554)
- UDP-GlcNAc biosynthesis, prokaryotes, Fru-6P => UDP-GlcNAc (M00909)
- UDP-MurNAc biosynthesis, Fru-6P => UDP-MurNAc (M00995)
- UDP-Galf biosynthesis, UDP-Glc => UDP-Galf (M01004)
- GDP-Man biosynthesis, Fru-6P => GDP-Man (M01000)

## Related pathways
- Glycolysis / Gluconeogenesis; Pentose and glucuronate interconversions; Fructose and mannose metabolism; Galactose metabolism; Starch and sucrose metabolism; Polyketide sugar unit biosynthesis; Acarbose and validamycin biosynthesis; Peptidoglycan biosynthesis
